One subsystem of EMBL GEMs Desulfopila aestuarii DSM 18488, a genome-scale metabolic model of Desulfopila aestuarii DSM 18488: 15 reactions and 12 genes.
The model file names no subsystems; reactions are grouped by the subsystem or pathway that their identifiers have in BiGG, VMH, KEGG or MetaCyc, so a group may be only a fragment of its pathway.

- Acetyl-CoA + L-Homoserine <=> Coenzyme A + O Acetyl L homoserine in the cytosol. Homoserine O trans acetylase (EC 2.3.1.31), encoded by WP_073615159.1 or WP_073615160.1 or (WP_073615159.1 and WP_073615189.1).
- Hydrogen sulfide + O Acetyl L homoserine => Acetate + H+ + L-Homocysteine in the cytosol. O acetylhomoserine  thiol  lyase (EC 2.5.1.49), encoded by WP_073615160.1.
- S-Adenosyl-L-homocysteine + H2O <=> Adenosine + L-Homocysteine in the cytosol. Adenosylhomocysteinase (EC 3.3.1.1), encoded by WP_073612709.1.
- S-Adenosyl-L-methionine + L-Homocysteine => S-Adenosyl-L-homocysteine + H+ + L-Methionine in the cytosol. Homocysteine S-methyltransferase (EC 2.1.1.10), encoded by WP_073612927.1 or WP_073614629.1.
- S-Adenosyl-L-methionine + Cytosine <=> S-Adenosyl-L-homocysteine + H+ + 5-Methylcytosine in the cytosol. Cytosine 5 methyltransferase (EC 2.1.1.37), no gene assigned.
- ATP + H2O + L-Methionine => S-Adenosyl-L-methionine + Phosphate + Diphosphate in the cytosol. Methionine adenosyltransferase (EC 2.5.1.6), encoded by WP_073612708.1.
- Hydrogen peroxide + L-Methionine => H2O + L-Methionine Sulfoxide in the cytosol. Methionine oxidation (spontaneous), spontaneous (no gene).
- L-Methionine Sulfoxide + Reduced thioredoxin => H2O + L-Methionine + Oxidized thioredoxin in the cytosol. L-methionine-S-oxide reductase (EC 1.8.4.14), encoded by WP_084553311.1 or (WP_073611909.1 and WP_073612695.1).
- Hydrogen peroxide + L-Methionine => H2O + L-methionine-R-sulfoxide in the cytosol. Methionine oxidation 2 (spontaneous), spontaneous (no gene).
- L-methionine-R-sulfoxide + Reduced thioredoxin => H2O + L-Methionine + Oxidized thioredoxin in the cytosol. L-methionine-R-sulfoxide reductase (EC 1.8.4.14), encoded by WP_084553311.1.
- 5-Methyltetrahydrofolate + L-Homocysteine => H+ + L-Methionine + 5,6,7,8-Tetrahydrofolate in the cytosol. Methionine synthase (EC 2.1.1.13), encoded by WP_073613406.1.
- L-Homoserine + Succinyl-CoA => Coenzyme A + O-Succinyl-L-homoserine in the cytosol. Homoserine O-succinyltransferase (EC 2.3.1.46), no gene assigned.
- L-Cysteine + O-Succinyl-L-homoserine => L-Cystathionine + H+ + Succinate in the cytosol. O-succinylhomoserine lyase (L-cysteine) (EC 2.5.1.48), encoded by WP_073615160.1.
- L-Cystathionine + H2O => 2-Oxobutanoate + L-Cysteine + Ammonium in the cytosol. Cystathionine g lyase (EC 4.4.1.1), encoded by WP_073613208.1.
- Hydrogen sulfide + O-Succinyl-L-homoserine => H+ + L-Homocysteine + Succinate in the cytosol. O-succinylhomoserine lyase (H2S) (EC 2.5.1.48), encoded by WP_073615160.1.

Genes: WP_073612709.1, WP_073615160.1, WP_073613208.1, WP_073612927.1, WP_073614629.1, WP_073615159.1, WP_073615189.1, WP_073612708.1, WP_073613406.1, WP_084553311.1, WP_073611909.1, WP_073612695.1

Subsystem: Methionine Metabolism